EIF3B: predicted functional interactions
Reactome functional interaction network. Organism: Homo sapiens.

- EIF3B has a predicted functional interaction (classifier score) with ABCE1 (0.95), BZW2 (0.91), DDX3X (0.97), DHX29 (0.89), EIF1 (0.96), EIF1B (0.92), EIF3CL (1.00), EIF4EBP2 (0.89), EIF4G2 (0.89), EIF4G3 (0.93), EIF5B (0.96), EIF6 (0.94), G3BP1 (0.93), NCBP1 (0.90), NCBP2 (0.91), PABPC4 (0.95), PAIP1 (0.89), RACK1 (0.89), RPL11 (0.88), RPL13 (0.89), RPL23A (0.89), RPL27A (0.89), RPL31 (0.89), RPL38 (0.89), RPL39 (0.89), RPS27L (0.93), TARDBP (0.88).